Mycolic acid biosynthesis in Isoptericola jiangsuensis

Class: Lipid metabolism. Proteins placed by automatic annotation (unreviewed entries).

Member: enoyl-[acyl-carrier-protein] reductase (NADH) (EC 1.3.1.9). Genes: ATJ88_1637 (A0A2A9EXG4)
  a 2,3-saturated acyl-[ACP] + NAD(+) = a (2E)-enoyl-[ACP] + NADH + H(+) [RHEA:10240]
